Organism: Schrenkiella parvula
Source: MapMan bin assignment (PLAZA 5.0)

Genes assigned to this bin (1):
- Sp4g01790

MapMan bin: Cytoskeleton organisation > microtubular network > alpha-beta-Tubulin heterodimer > component alpha-Tubulin
Identifier: 20.1.1.1
Parent bin: Cytoskeleton organisation > microtubular network > alpha-beta-Tubulin heterodimer
